Tetrahydrofolate interconversion in Mucor lusitanicus CBS 277.49

Class: One-carbon metabolism. Proteins placed by automatic annotation (unreviewed entries).

Member: glycine hydroxymethyltransferase (EC 2.1.2.1). Genes: MUCCIDRAFT_151538 (A0A162RS82), MUCCIDRAFT_155243 (A0A168NCZ9)
  (6R)-5,10-methylene-5,6,7,8-tetrahydrofolate + glycine + H2O = (6S)-5,6,7,8-tetrahydrofolate + L-serine [RHEA:15481]
Other members. Genes: MUCCIDRAFT_74396 (A0A162QFA6), MUCCIDRAFT_173402 (A0A162YZV1), MUCCIDRAFT_51176 (A0A168HIF7), MUCCIDRAFT_142016 (A0A168L595), MUCCIDRAFT_105098 (A0A168PSA8)
